# Slc24a1
Organism: Mus musculus (translated from human by orthology)
Identifier: Q91WD8
Protein name: Sodium/potassium/calcium exchanger 1

Regulation collected from pathway and interaction resources:
1. Ar (Androgen receptor) regulates transcription of Slc24a1 [HTRIdb; PMID 20610535]
2. Binding partners, no direction known: Abl1 [DOMINO, SPIKE; PMID 17474147]; Fyn [DOMINO, SPIKE; PMID 17474147]; Nck1 [DOMINO, SPIKE; PMID 17474147]; Pik3r1 [DOMINO, SPIKE; PMID 17474147]